Amino acid metabolism > degradation > branched-chain amino acid > branched-chain aminotransferase (BCAT)
Solanum lycopersicum, MapMan bin assignment (PLAZA 5.0)

Identifier: 4.2.7.1
Parent bin: Amino acid metabolism > degradation > branched-chain amino acid

Genes assigned to this bin (6):
- LOC101254608 (branched-chain-amino-acid aminotransferase 2, chloroplastic-like)
- LOC101265804 (branched-chain amino acid aminotransferase 2, chloroplastic-like)
- LOC101253875 (branched-chain-amino-acid aminotransferase 2, chloroplastic)
- Solyc04g077240.4
- Solyc02g091970.4
- LOC101261313 (branched-chain-amino-acid aminotransferase 2, chloroplastic-like)
